Acetyl-CoA biosynthesis in Massilia timonae CCUG 45783

Class: Metabolic intermediate biosynthesis. Proteins placed by automatic annotation (unreviewed entries).

Sub-pathway: acetyl-CoA from acetate
Step 1 of 2: acetate kinase (EC 2.7.2.1). Genes: ackA (HMPREF9710_04121, K9DP71), ackA (HMPREF9710_02388, K9DYT2)
  acetate + ATP = acetyl phosphate + ADP [RHEA:11352]
